DNA replication in Acinetobacter shaoyimingii

Class: Genetic information processing. Proteins placed by automatic annotation (unreviewed entries).

Member: ribonucleoside-diphosphate reductase (EC 1.17.4.1). Genes: G8E00_12650 (A0A6G8RXY5)
  a 2'-deoxyribonucleoside 5'-diphosphate + [thioredoxin]-disulfide + H2O = a ribonucleoside 5'-diphosphate + [thioredoxin]-dithiol [RHEA:23252]
Other members. Genes: G8E00_12655 (A0A6G8RXQ9)
